A KEGG organism pathway
Organism: Candidatus Blochmanniella vafra (Prokaryotes > Bacteria > Enterobacteria > Blochmanniella)
The steps and any description are KEGG's general ones. This genome's genes are matched to them by orthology.

Reactions
* 1D-myo-Inositol 3-phosphate => myo-Inositol. 1D-myo-Inositol 3-phosphate + H2O <=> myo-Inositol + Orthophosphate (R01187, EC 3.1.3.25). Catalysed by myo-inositol-1(or 4)-monophosphatase: suhB (BVAF_537).
* Inositol 1-phosphate => myo-Inositol. Inositol 1-phosphate + H2O <=> myo-Inositol + Orthophosphate (R01185, EC 3.1.3.25). Catalysed by myo-inositol-1(or 4)-monophosphatase: suhB.
* Glycerone phosphate => D-Glyceraldehyde 3-phosphate. D-Glyceraldehyde 3-phosphate <=> Glycerone phosphate (R01015, EC 5.3.1.1). Catalysed by triosephosphate isomerase (TIM): tpiA (BVAF_604).
* myo-Inositol 4-phosphate => myo-Inositol. myo-Inositol 4-phosphate + H2O <=> myo-Inositol + Orthophosphate (R01186, EC 3.1.3.25). Catalysed by myo-inositol-1(or 4)-monophosphatase: suhB.

This pathway is Inositol phosphate metabolism - Candidatus Blochmanniella vafra.
KEGG pathway bva00562
Class: Metabolism > Carbohydrate metabolism
